LPS lipid A biosynthesis in Proteus vulgaris

Class: Bacterial outer membrane biogenesis. Proteins placed by automatic annotation (unreviewed entries).

Member: UDP-N-acetylglucosamine diphosphorylase (EC 2.7.7.23); glucosamine-1-phosphate N-acetyltransferase (EC 2.3.1.157). Genes: glmU (GTH24_19730, A0A6G6SN81)
  N-acetyl-alpha-D-glucosamine 1-phosphate + UTP + H(+) = UDP-N-acetyl-alpha-D-glucosamine + diphosphate [RHEA:13509]
  alpha-D-glucosamine 1-phosphate + acetyl-CoA = N-acetyl-alpha-D-glucosamine 1-phosphate + CoA + H(+) [RHEA:13725]
